MapMan bin: Coenzyme metabolism > iron-sulfur cluster assembly machinery > plastidial SUF system > transfer phase > scaffold protein (HCF101)
Species: Brachypodium distachyon
Database: MapMan bin assignment (PLAZA 5.0)
Identifier: 7.11.1.2.3
Parent bin: Coenzyme metabolism > iron-sulfur cluster assembly machinery > plastidial SUF system > transfer phase

Genes assigned to this bin (1):
- LOC100827268 (fe-S cluster assembly factor HCF101, chloroplastic)
